# Xylene degradation - Pseudolabrys taiwanensis
KEGG pathway ptaw00622
Organism: Pseudolabrys taiwanensis (Prokaryotes > Bacteria > Alphaproteobacteria > Pseudolabrys)
Genes are placed on KEGG's reference pathway by orthology. The organism may not use every step.
Class: Metabolism > Xenobiotics biodegradation and metabolism

[Reactions]
* 4-Methylbenzyl alcohol => p-Tolualdehyde. 4-Methylbenzyl alcohol + NAD+ <=> p-Tolualdehyde + NADH + H+ (R05282, EC 1.1.1.90). Catalysed by aryl-alcohol dehydrogenase: DW352_05505.
* 2-Methylbenzyl alcohol => 2-Methylbenzaldehyde. 2-Methylbenzyl alcohol + NAD+ <=> 2-Methylbenzaldehyde + NADH + H+ (R05348, EC 1.1.1.90). Catalysed by aryl-alcohol dehydrogenase: DW352_05505.
* 3-Methylbenzyl alcohol => 3-Methylbenzaldehyde. 3-Methylbenzyl alcohol + NAD+ <=> 3-Methylbenzaldehyde + NADH + H+ (R05347, EC 1.1.1.90). Catalysed by aryl-alcohol dehydrogenase: DW352_05505.
* p-Cumate => cis-2,3-Dihydroxy-2,3-dihydro-p-cumate. p-Cumate + Oxygen + NADH + H+ <=> cis-2,3-Dihydroxy-2,3-dihydro-p-cumate + NAD+ (R05247, EC 1.14.12.25). Catalysed by p-cumate 2,3-dioxygenase ferredoxin component: DW352_11870.
* 2,3-Dihydroxy-p-cumate => 2-Hydroxy-3-carboxy-6-oxo-7-methylocta-2,4-dienoate. 2,3-Dihydroxy-p-cumate + Oxygen <=> 2-Hydroxy-3-carboxy-6-oxo-7-methylocta-2,4-dienoate (R05248, EC 1.13.11.-). Catalysed by 2,3-dihydroxy-p-cumate/2,3-dihydroxybenzoate 3,4-dioxygenase: DW352_25880, DW352_25885.
* 4-Methylcatechol => 2-Hydroxy-5-methyl-cis,cis-muconic semialdehyde. 4-Methylcatechol + Oxygen <=> 2-Hydroxy-5-methyl-cis,cis-muconic semialdehyde (R05295, EC 1.13.11.2). Catalysed by catechol 2,3-dioxygenase: DW352_08915.
* 2-Hydroxy-5-methyl-cis,cis-muconic semialdehyde => 2-Hydroxy-5-methyl-cis,cis-muconate. 2-Hydroxy-5-methyl-cis,cis-muconic semialdehyde + NAD+ + H2O <=> 2-Hydroxy-5-methyl-cis,cis-muconate + NADH + H+ (R05353, EC 1.2.1.85). Catalysed by aminomuconate-semialdehyde/2-hydroxymuconate-6-semialdehyde dehydrogenase: DW352_08830.
* 2-Hydroxy-5-methyl-cis,cis-muconate <=> 2-Oxo-5-methyl-cis-muconate (R05389, EC 5.3.2.6). Catalysed by 4-oxalocrotonate tautomerase: DW352_00405, DW352_03400.
* 2-Oxo-5-methyl-cis-muconate => 2-Hydroxy-cis-hex-2,4-dienoate. 2-Oxo-5-methyl-cis-muconate <=> 2-Hydroxy-cis-hex-2,4-dienoate + CO2 (R05374, EC 4.1.1.77). Catalysed by 2-oxo-3-hexenedioate decarboxylase: DW352_14620.
* 2,3-Dihydroxytoluene => 2-Hydroxy-6-keto-2,4-heptadienoate. 2,3-Dihydroxytoluene + Oxygen <=> 2-Hydroxy-6-keto-2,4-heptadienoate (R04089, EC 1.13.11.2). Catalysed by catechol 2,3-dioxygenase: DW352_08915.
